Fatty acid biosynthesis in Vibrio casei

Class: Lipid metabolism. Proteins placed by automatic annotation (unreviewed entries).

Member: enoyl-[acyl-carrier-protein] reductase (NADH) (EC 1.3.1.9); trans-2-enoyl-CoA reductase (NAD(+)) (EC 1.3.1.44). Genes: fabV (CIK83_12505, A0A368LHN6), fabV (CIK83_05470, A0A368LMH7)
  a 2,3-saturated acyl-[ACP] + NAD(+) = a (2E)-enoyl-[ACP] + NADH + H(+) [RHEA:10240]
  a 2,3-saturated acyl-CoA + NAD(+) = a (2E)-enoyl-CoA + NADH + H(+) [RHEA:18177]
Member: beta-ketoacyl-[acyl-carrier-protein] synthase III (EC 2.3.1.180). Genes: fabH (CIK83_12185, A0A368LHJ0), fabH (CIK83_04670, A0A368LM26)
  malonyl-[ACP] + acetyl-CoA + H(+) = 3-oxobutanoyl-[ACP] + CO2 + CoA [RHEA:12080]
Member: 3-hydroxyacyl-[acyl-carrier-protein] dehydratase (EC 4.2.1.59); trans-2-decenoyl-[acyl-carrier-protein] isomerase (EC 5.3.3.14). Genes: fabA (CIK83_06170, A0A368LN23)
  a (3R)-hydroxyacyl-[ACP] = a (2E)-enoyl-[ACP] + H2O [RHEA:13097]
  (3R)-hydroxydecanoyl-[ACP] = (2E)-decenoyl-[ACP] + H2O [RHEA:41860]
  (2E)-decenoyl-[ACP] = (3Z)-decenoyl-[ACP] [RHEA:23568]
Member: 3-oxoacyl-[acyl-carrier-protein] reductase (EC 1.1.1.100). Genes: CIK83_04680 (A0A368LMC8)
  a (3R)-hydroxyacyl-[ACP] + NADP(+) = a 3-oxoacyl-[ACP] + NADPH + H(+) [RHEA:17397]
Member: beta-ketoacyl-[acyl-carrier-protein] synthase I (EC 2.3.1.41). Genes: CIK83_08225 (A0A368LP01)
  a fatty acyl-[ACP] + malonyl-[ACP] + H(+) = a 3-oxoacyl-[ACP] + holo-[ACP] + CO2 [RHEA:22836]
  (3Z)-decenoyl-[ACP] + malonyl-[ACP] + H(+) = 3-oxo-(5Z)-dodecenoyl-[ACP] + holo-[ACP] + CO2 [RHEA:54940]
Member: beta-ketoacyl-[acyl-carrier-protein] synthase I (EC 2.3.1.41); beta-ketoacyl-[acyl-carrier-protein] synthase II (EC 2.3.1.179). Genes: CIK83_04690 (A0A368LN72)
  a fatty acyl-[ACP] + malonyl-[ACP] + H(+) = a 3-oxoacyl-[ACP] + holo-[ACP] + CO2 [RHEA:22836]
  (9Z)-hexadecenoyl-[ACP] + malonyl-[ACP] + H(+) = 3-oxo-(11Z)-octadecenoyl-[ACP] + holo-[ACP] + CO2 [RHEA:55040]
Other members. Genes: CIK83_17035 (A0A368LFR3), CIK83_16775 (A0A368LGT5), CIK83_17055 (A0A368LGW7), acpP (CIK83_04685, A0A368LM57)
